MapMan bin: Clade-specific metabolism > Brassicaceae
Species: Calamus simplicifolius
Database: MapMan bin assignment (PLAZA 5.0)
Identifier: 30.1
Parent bin: Clade-specific metabolism
Child terms with annotated genes: Clade-specific metabolism > Brassicaceae > glucosinolate biosynthesis (10); Clade-specific metabolism > Brassicaceae > glucosinolate degradation (2)

Clade-specific metabolism > Brassicaceae > glucosinolate biosynthesis (10):
CALSI_Maker00005806, CALSI_Maker00003990, CALSI_Maker00031607, CALSI_Maker00044822, CALSI_Maker00010262, CALSI_Maker00022713, CALSI_Maker00045885, CALSI_Maker00019276, CALSI_Maker00042670, CALSI_Maker00049069

Clade-specific metabolism > Brassicaceae > glucosinolate degradation (2):
CALSI_Maker00001231, CALSI_Maker00001233
